Coenzyme A biosynthesis in Oceanicola granulosus HTCC2516

Class: Cofactor biosynthesis. Proteins placed by automatic annotation (unreviewed entries).

Sub-pathway: CoA from (R)-pantothenate
Step 1 of 5: pantothenate kinase (EC 2.7.1.33). Genes: coaX (OG2516_02838, Q2CCJ6)
  (R)-pantothenate + ATP = (R)-4'-phosphopantothenate + ADP + H(+) [RHEA:16373]
Step 3 of 5: phosphopantothenoylcysteine decarboxylase (EC 4.1.1.36); phosphopantothenate--cysteine ligase (CTP) (EC 6.3.2.5). Genes: coaBC (OG2516_13701, Q2CE07)
  N-[(R)-4-phosphopantothenoyl]-L-cysteine + H(+) = (R)-4'-phosphopantetheine + CO2 [RHEA:16793]
  (R)-4'-phosphopantothenate + L-cysteine + CTP = N-[(R)-4-phosphopantothenoyl]-L-cysteine + CMP + diphosphate + H(+) [RHEA:19397]
Step 4 of 5: pantetheine-phosphate adenylyltransferase (EC 2.7.7.3). Genes: coaD (OG2516_03003, Q2CA24)
  (R)-4'-phosphopantetheine + ATP + H(+) = 3'-dephospho-CoA + diphosphate [RHEA:19801]
Step 5 of 5: dephospho-CoA kinase (EC 2.7.1.24). Genes: coaE (OG2516_11281, Q2CJU7)
  3'-dephospho-CoA + ATP = ADP + CoA + H(+) [RHEA:18245]
